Exopolysaccharide biosynthesis - Cyanobacterium endosymbiont of Rhopalodia gibberula
KEGG pathway cer00543
Organism: Cyanobacterium endosymbiont of Rhopalodia gibberula (Prokaryotes > Bacteria > Cyanobacteriota > unclassified Cyanobacteria)
The steps and any description are KEGG's general ones. This genome's genes are matched to them by orthology.
Class: Metabolism > Glycan biosynthesis and metabolism

[Genes]
* RGRSB_1130: glycosyl transferase family protein [K02851; EC 2.7.8.33, 2.7.8.35]
* cysE2 (RGRSB_1538): serine O-acetyltransferase [K00640; EC 2.3.1.30]
* cysE1 (RGRSB_1124): serine O-acetyltransferase [K00640; EC 2.3.1.30]
